Pathway: Phosphotransferase system (PTS) - Geomonas subterranea
KEGG pathway gsub02060
Organism: Geomonas subterranea (Prokaryotes > Bacteria > Thermodesulfobacteriota > Geomonas)
Projected from a reference pathway through KEGG orthologs, so not all of it need apply to this organism.
Class: Environmental Information Processing > Membrane transport

The phosphoenolpyruvate (PEP)-dependent phosphotransferase system (PTS) is a major mechanism used by bacteria for uptake of carbohydrates, particularly hexoses, hexitols, and disaccharides, where the source of energy is from PEP. The PTS consists of two general components, enzyme I (EI) and histidine phosphocarrier protein (HPr), and of membrane-bound sugar specific permeases (enzymes II). Each enzyme II (EII) complex consists of one or two hydrophobic integral membrane domains (domains C and D) and two hydrophilic domains (domains A and B). EII complexes may exist as distinct proteins or as a single multidomain protein. The PTS catalyzes the uptake of carbohydrates and their conversion into their respective phosphoesters during transport. There are four successive phosphoryl transfers in the PTS. Initial autophosphorylation of EI, using PEP as a substrate, is followed by transfer of the phosphoryl group from EI to HPr. EIIA catalyzes the self-phosphoryl transfer from HPr after which the phosphoryl group is transferred to histidine or cysteine residues of EIIB. The sugar is transported through the membrane-bound EIIC and is phosphorylated by the appropriate sugar-specific EIIB.

## Interactions and regulation (reference wiring, genes placed by orthology)
* ptsP activates KP001_20340 [ptsH] by phosphorylation.
* KP001_20340 [ptsH] activates KP001_20335 [manXa] by phosphorylation.
* KP001_20335 [manXa] is linked to D-Mannose 6-phosphate (relation type not given).
* D-Mannose is linked to KP001_20335 [manXa] (relation type not given).
* Nitrogen is linked to KP001_10905 [ptsN] (relation type not given).

## Genes
* ptsP (KP001_20345): phosphoenolpyruvate--protein phosphotransferase [K08483; EC 2.7.3.9]
* KP001_20340: HPr family phosphocarrier protein [K02784]
* KP001_20335: PTS sugar transporter [K02793; EC 2.7.1.191]
* ptsP (KP001_06970): phosphoenolpyruvate--protein phosphotransferase [K08484; EC 2.7.3.9]
* KP001_10905: PTS sugar transporter subunit IIA [K02806; EC 2.7.1.-]
